Organism: Petunia inflata
Source: PlantRegMap
Method: promoter scan with the factor's binding motif, no further support

Genes with the motif in their promoter (707):
Peinf101Scf00395g05007 Peinf101Scf01468g06045 Peinf101Scf00107g05008 Peinf101Scf01175g00016 Peinf101Scf00055g17013 Peinf101Scf00625g14013 Peinf101Scf02506g00005 Peinf101Scf02935g00016 Peinf101Scf00641g01033 Peinf101Scf00792g03012 Peinf101Scf02563g00001 Peinf101Scf00982g00003 Peinf101Scf00321g05015 Peinf101Scf01556g08050 Peinf101Scf00176g01014 Peinf101Scf01843g00027 Peinf101Scf09944g00004 Peinf101Scf00288g03012 Peinf101Scf00076g02017 Peinf101Scf00212g00001 Peinf101Scf03371g00023 Peinf101Scf01044g06051 Peinf101Scf03747g00012 Peinf101Scf00068g06003 Peinf101Scf00594g00001
Peinf101Scf00577g03006 Peinf101Scf00177g02022 Peinf101Scf00236g07021 Peinf101Scf00500g16043 Peinf101Scf01402g01023 Peinf101Scf00962g16031 Peinf101Scf00251g23013 Peinf101Scf05215g00003 Peinf101Scf00791g09028 Peinf101Scf01092g00022 Peinf101Scf00197g09023 Peinf101Scf01166g07036 Peinf101Scf02040g00020 Peinf101Scf01347g00024 Peinf101Scf02052g00015 Peinf101Scf01294g07069 Peinf101Scf00734g00020 Peinf101Scf00418g08024 Peinf101Scf02122g00020 Peinf101Scf00291g03002 Peinf101Scf00151g11012 Peinf101Scf00682g01030 Peinf101Scf00232g07022 Peinf101Scf01889g16039 Peinf101Scf02757g02045
Peinf101Ctg13560126g00001 Peinf101Scf02382g08035 Peinf101Scf00236g12021 Peinf101Scf01730g00030 Peinf101Scf01142g10009 Peinf101Scf00511g04005 Peinf101Scf01740g01001 Peinf101Scf00500g10003 Peinf101Scf00120g08017 Peinf101Scf02647g01016 Peinf101Scf00229g20030 Peinf101Scf00879g14013 Peinf101Scf00797g17004 Peinf101Scf01482g13002 Peinf101Scf00680g06003 Peinf101Scf00231g09013 Peinf101Scf00845g01013 Peinf101Scf03069g02006 Peinf101Scf03806g00041 Peinf101Scf00073g12019 Peinf101Scf01380g02036 Peinf101Scf00765g02014 Peinf101Scf07239g00021 Peinf101Scf01136g02009 Peinf101Scf00500g07001
Peinf101Scf14024g00006 Peinf101Scf02332g02001 Peinf101Scf02715g00030 Peinf101Scf02279g03004 Peinf101Scf00723g06017 Peinf101Scf02107g02050 Peinf101Scf00249t09001 Peinf101Scf00244g11011 Peinf101Scf01115g00015 Peinf101Scf04394g00020 Peinf101Scf12361g00001 Peinf101Scf01482g14032 Peinf101Scf00558g02017 Peinf101Scf01605g07010 Peinf101Scf00500g01030 Peinf101Scf00235g06012 Peinf101Scf00410g01006 Peinf101Scf00731g00020 Peinf101Scf00756g05047 Peinf101Scf00571g18008 Peinf101Scf00199g19020 Peinf101Scf00488g06016 Peinf101Scf01262g01008 Peinf101Scf00777g02027 Peinf101Scf01427g01020
Peinf101Scf02764g00008 Peinf101Scf00470g05025 Peinf101Scf00227g07002 Peinf101Scf02288g05013 Peinf101Scf02717g00006 Peinf101Scf03315g01016 Peinf101Scf02339g02005 Peinf101Scf00073g01020 Peinf101Scf00482g08026 Peinf101Scf00436g02025 Peinf101Scf00598g00038 Peinf101Scf00175g20004 Peinf101Scf02757g03065 Peinf101Scf01945g09024 Peinf101Scf01234g08031 Peinf101Scf00250g02055 Peinf101Scf01468g06009 Peinf101Scf01119g00012 Peinf101Scf00180g01011 Peinf101Scf01889g09042 Peinf101Scf00191g47005 Peinf101Scf00482g01034 Peinf101Scf02382g04005 Peinf101Scf00652g12006 Peinf101Scf02206g02019
Peinf101Scf01000t00001 Peinf101Scf00014g10009 Peinf101Scf03039g03004 Peinf101Scf01617g01012 Peinf101Scf00269g04015 Peinf101Scf00665g07012 Peinf101Scf02206g00009 Peinf101Scf01427g01009 Peinf101Scf05363g00068 Peinf101Scf00576g01016 Peinf101Scf00476g09005 Peinf101Scf00426g05012 Peinf101Ctg13538960g00001 Peinf101Scf00415g17028 Peinf101Scf02382g05036 Peinf101Scf01969g01034 Peinf101Scf03806g00040 Peinf101Scf00413g08011 Peinf101Scf04901g00005 Peinf101Scf01648g01012 Peinf101Scf03051g01016 Peinf101Scf00974g19002 Peinf101Scf00714g06015 Peinf101Scf03268g00006 Peinf101Scf01633g02036
Peinf101Scf02279g04046 Peinf101Scf00643g03009 Peinf101Scf00918g05023 Peinf101Scf01329g11017 Peinf101Scf00148g05021 Peinf101Scf00469g05006 Peinf101Scf01271g06034 Peinf101Scf00083g00015 Peinf101Scf06610g00033 Peinf101Scf01021g06013 Peinf101Scf01203g11017 Peinf101Scf00835g05017 Peinf101Scf00515g18003 Peinf101Scf00355g00012 Peinf101Scf02353g01027 Peinf101Scf00737g10002 Peinf101Scf03731g00029 Peinf101Scf05095g02052 Peinf101Scf00176g02001 Peinf101Scf00889g20027 Peinf101Scf00041g03013 Peinf101Scf01767g01047 Peinf101Scf01502g02019 Peinf101Scf00229g12017 Peinf101Scf00736g02023
Peinf101Scf00015g01024 Peinf101Scf01192g02045 Peinf101Scf00169g07025 Peinf101Scf01142g01027 Peinf101Scf00364g09016 Peinf101Scf00889g19022 Peinf101Scf00181g18013 Peinf101Scf00665g18017 Peinf101Scf01940g00007 Peinf101Scf00876g13003 Peinf101Scf02318g00046 Peinf101Scf01154g04007 Peinf101Scf00187g05018 Peinf101Scf01666g02008 Peinf101Scf03679g05014 Peinf101Scf02030g08046 Peinf101Scf00809g06018 Peinf101Scf00255g04035 Peinf101Scf01166g04025 Peinf101Scf03526g00018 Peinf101Scf00118t08002 Peinf101Scf00774g00003 Peinf101Scf00229g11020 Peinf101Scf07115g00017 Peinf101Scf00384g03006
Peinf101Scf00889g18035 Peinf101Scf00370g03017 Peinf101Scf03742g00007 Peinf101Scf00650g14033 Peinf101Scf00594g21008 Peinf101Scf00441g00010 Peinf101Scf00197g24005 Peinf101Scf01393g00009 Peinf101Scf00548g02018 Peinf101Scf00716g03007 Peinf101Scf01438g01006 Peinf101Scf01633g09027 Peinf101Scf00567g04005 Peinf101Scf04403g00029 Peinf101Scf03994g01006 Peinf101Scf00661g05059 Peinf101Scf01355g01016 Peinf101Scf01755g00007 Peinf101Scf00901g02008 Peinf101Scf01772g02015 Peinf101Scf00486g01007 Peinf101Scf00129g03003 Peinf101Scf00193g12013 Peinf101Scf00177g01001 Peinf101Scf00909g00003
Peinf101Scf00889g10004 Peinf101Scf11821g00012 Peinf101Scf00925g14001 Peinf101Scf00792g06002 Peinf101Scf07741g00009 Peinf101Scf02604g00006 Peinf101Scf00427g07011 Peinf101Scf00359g00019 Peinf101Scf00888g06005 Peinf101Scf00564g17001 Peinf101Scf00500g02021 Peinf101Ctg13799461g00001 Peinf101Scf04110g00013 Peinf101Scf01225g01034 Peinf101Scf05294g00001 Peinf101Scf00400g00006 Peinf101Scf05577g00074 Peinf101Scf01822g01028 Peinf101Scf02196g00023 Peinf101Scf00889g16028 Peinf101Scf02920g00033 Peinf101Scf00567g02007 Peinf101Scf00753g15010 Peinf101Scf00554g04002 Peinf101Scf02089g00017
Peinf101Scf11578g00004 Peinf101Scf00373g09024 Peinf101Scf00765g02015 Peinf101Scf00735g03003 Peinf101Scf03754g01002 Peinf101Scf01130g00033 Peinf101Scf01633g08032 Peinf101Scf00471g08026 Peinf101Scf01329g12031 Peinf101Scf02107g01017 Peinf101Scf01556g10034 Peinf101Scf00146g12032 Peinf101Scf07153g00011 Peinf101Scf01593g00004 Peinf101Scf00085g09001 Peinf101Scf00601g01002 Peinf101Scf00350g01009 Peinf101Scf04211g00004 Peinf101Scf00677g05009 Peinf101Scf00177g02008 Peinf101Scf04055g00018 Peinf101Scf01143g00015 Peinf101Scf02332g04026 Peinf101Scf00997g07025 Peinf101Scf00692g00014
Peinf101Scf00373g35018 Peinf101Scf17620g00001 Peinf101Scf00267g06001 Peinf101Scf01182g01007 Peinf101Scf00249g11014 Peinf101Scf02263g00002 Peinf101Scf03573g00016 Peinf101Scf02974g01026 Peinf101Scf00335g05003 Peinf101Scf02476g00021 Peinf101Scf01820t01001 Peinf101Scf00094g00005 Peinf101Scf03018g00022 Peinf101Scf00500g01012 Peinf101Scf01452g13036 Peinf101Scf00755g00011 Peinf101Scf00386g00009 Peinf101Scf00204g03009 Peinf101Scf01632g00029 Peinf101Scf00906g03008 Peinf101Scf00650g23044 Peinf101Scf00540g08061 Peinf101Scf00793g07002 Peinf101Scf01550g01007 Peinf101Scf01336g02009
Peinf101Scf01063g02012 Peinf101Scf01436g02017 Peinf101Scf01479g00012 Peinf101Scf01482g01020 Peinf101Scf01294g03038 Peinf101Scf00373g22015 Peinf101Scf00882g01017 Peinf101Scf00645g05016 Peinf101Scf05577g00034 Peinf101Scf00716g02015 Peinf101Scf00123g00009 Peinf101Scf00567g06037 Peinf101Scf02367g00008 Peinf101Scf00911g10024 Peinf101Scf01168g03024 Peinf101Scf00471g10015 Peinf101Scf01786g04007 Peinf101Scf00848g05016 Peinf101Scf01226g00006 Peinf101Scf00427g16028 Peinf101Scf00655g08010 Peinf101Scf00444g13001 Peinf101Scf03124g00004 Peinf101Scf00665g02030 Peinf101Scf00889g16031
Peinf101Scf00820g01004 Peinf101Scf00445g23011 Peinf101Scf00471g06010 Peinf101Scf00765g03002 Peinf101Scf01271g06027 Peinf101Scf00357g07028 Peinf101Scf01186g03003 Peinf101Scf00418g07014 Peinf101Scf00961g06025 Peinf101Scf01602g03002 Peinf101Scf02234g00030 Peinf101Scf01734g04012 Peinf101Scf00536g04016 Peinf101Scf00437g14015 Peinf101Scf01844g04020 Peinf101Scf00889g18036 Peinf101Scf01332g01002 Peinf101Scf00249g02004 Peinf101Scf02701g01018 Peinf101Scf01183g00032 Peinf101Scf04562g00019 Peinf101Scf00549g06001 Peinf101Scf00267g17008 Peinf101Scf00125g11008 Peinf101Scf00664g01019
Peinf101Ctg13618058g00001 Peinf101Scf00661g05011 Peinf101Scf03556g00037 Peinf101Scf00032g07018 Peinf101Scf00226g10008 Peinf101Scf02501g01031 Peinf101Scf01349g10031 Peinf101Scf00061g02028 Peinf101Scf01380g04018 Peinf101Scf03556g00030 Peinf101Scf11228g00001 Peinf101Scf01022g02003 Peinf101Scf00357g06030 Peinf101Scf00896g03004 Peinf101Scf02596g00032 Peinf101Scf00001g04014 Peinf101Scf00128g00018 Peinf101Scf01577g05001 Peinf101Scf01093g07008 Peinf101Scf03068g00010 Peinf101Scf00249g06023 Peinf101Scf01163g03018 Peinf101Scf05095g01043 Peinf101Scf00359g03035 Peinf101Scf00156g15038
Peinf101Scf03281g00004 Peinf101Scf01142g08030 Peinf101Scf01969g01029 Peinf101Scf00330g07010 Peinf101Scf00441g03023 Peinf101Scf00452g10008 Peinf101Scf00138g04010 Peinf101Scf08862g00002 Peinf101Scf01262g09043 Peinf101Scf00889g01002 Peinf101Scf00968g03017 Peinf101Scf00357g09025 Peinf101Scf00262g04014 Peinf101Scf04378g00009 Peinf101Scf02974g01024 Peinf101Scf01889g07049 Peinf101Scf00049g06016 Peinf101Scf00569g06025 Peinf101Scf00471g16029 Peinf101Scf00193g12012 Peinf101Scf02095t00001 Peinf101Scf00067g14007 Peinf101Scf00896g02007 Peinf101Scf00968g03016 Peinf101Scf00244g15002
Peinf101Scf01452g13033 Peinf101Scf02008g03021 Peinf101Scf00746g02002 Peinf101Scf00773g00020 Peinf101Scf07265g00018 Peinf101Scf00500g16011 Peinf101Scf00660g01017 Peinf101Scf04104g00004 Peinf101Scf05251g00054 Peinf101Scf01518g00018 Peinf101Scf00526g05016 Peinf101Scf01119g08004 Peinf101Scf01430g00033 Peinf101Scf01294g02008 Peinf101Scf02131g00001 Peinf101Scf00058g12012 Peinf101Scf05013g00009 Peinf101Scf00820g00034 Peinf101Scf04017g01073 Peinf101Scf00792g00016 Peinf101Scf01889g12033 Peinf101Scf00160t24001 Peinf101Scf04211g00006 Peinf101Scf01652g00020 Peinf101Scf00181g18011
Peinf101Scf00337g02006 Peinf101Scf00255g11037 Peinf101Scf00887g04005 Peinf101Scf01853g01005 Peinf101Scf00395g05015 Peinf101Scf01997g02006 Peinf101Scf02575g00010 Peinf101Scf01179g01009 Peinf101Scf01154g02017 Peinf101Ctg13442000g00001 Peinf101Scf00146g05033 Peinf101Scf00793g04026 Peinf101Scf02985g00014 Peinf101Scf02318g10009 Peinf101Scf00459g05030 Peinf101Scf00478g02002 Peinf101Scf01292g04013 Peinf101Scf00336g16012 Peinf101Scf08416g00008 Peinf101Scf02353g01024 Peinf101Scf03402g00016 Peinf101Scf01632g02016 Peinf101Scf01503g01016 Peinf101Scf01005g01004 Peinf101Scf02008g05046
Peinf101Scf01044g02005 Peinf101Scf01331g02025 Peinf101Scf02695g01018 Peinf101Scf00261g13017 Peinf101Scf01192g01024 Peinf101Scf00791g01030 Peinf101Scf00456g03019 Peinf101Scf01429g00014 Peinf101Scf02936g00011 Peinf101Scf02008g05005 Peinf101Scf00458g03042 Peinf101Scf02008g00027 Peinf101Scf00443g24019 Peinf101Scf01470g00014 Peinf101Scf01043g05003 Peinf101Scf01294g07084 Peinf101Scf05066g00007 Peinf101Scf01533g01032 Peinf101Scf00962g23029 Peinf101Scf00931g03017 Peinf101Scf00357g11022 Peinf101Scf00567g05014 Peinf101Scf00661g00022 Peinf101Scf00672g12025 Peinf101Scf01624g00001
Peinf101Scf01180g02015 Peinf101Scf00713g08006 Peinf101Scf01005g03024 Peinf101Scf01580g06042 Peinf101Scf00160g05007 Peinf101Scf02318g03047 Peinf101Scf00151g07001 Peinf101Scf01538g01016 Peinf101Scf01004g00006 Peinf101Scf00633g07035 Peinf101Scf00366g02021 Peinf101Scf01097g04014 Peinf101Scf00889g07007 Peinf101Scf01118g02010 Peinf101Scf00073g02033 Peinf101Scf05454g00003 Peinf101Scf01969g05037 Peinf101Scf01304g01001 Peinf101Scf00404g00011 Peinf101Scf00650g08027 Peinf101Scf00801g01021 Peinf101Scf00527g09013 Peinf101Scf00295g06016 Peinf101Scf02507g00034 Peinf101Scf02122g01024
Peinf101Scf00753g11014 Peinf101Scf03671g00012 Peinf101Scf00056g00033 Peinf101Scf00674g06005 Peinf101Scf00548g00002 Peinf101Scf00217g06027 Peinf101Scf00509g08001 Peinf101Scf04686g00020 Peinf101Scf02187g03028 Peinf101Scf01632g05023 Peinf101Scf00665g10024 Peinf101Scf00965g00009 Peinf101Scf00501g00006 Peinf101Scf00506g00020 Peinf101Scf00506g16028 Peinf101Scf00960g00003 Peinf101Scf00095g07001 Peinf101Scf02018g00018 Peinf101Scf02312g01029 Peinf101Scf00011g01021 Peinf101Scf01102g01007 Peinf101Scf00444g18008 Peinf101Scf01200g09019 Peinf101Scf00403g11013 Peinf101Scf01254g03020
Peinf101Scf00629g06006 Peinf101Scf00763g01004 Peinf101Scf01458g00002 Peinf101Scf01502g04020 Peinf101Scf05379g00005 Peinf101Scf00540g05026 Peinf101Scf02318g02027 Peinf101Scf00148g02010 Peinf101Scf00328g12007 Peinf101Scf01279g02012 Peinf101Scf00116g11046 Peinf101Scf00650g14036 Peinf101Scf00408g01033 Peinf101Scf00791g00039 Peinf101Scf00472g06009 Peinf101Scf00284g02012 Peinf101Scf00731g01039 Peinf101Scf06810g00024 Peinf101Scf01189g04042 Peinf101Scf00309g00014 Peinf101Scf00456g03018 Peinf101Scf00682g01059 Peinf101Scf01502g02014 Peinf101Scf00811g00047 Peinf101Scf02361g01037
Peinf101Scf02318g11065 Peinf101Scf01633g04036 Peinf101Scf01969g01028 Peinf101Scf00384g07035 Peinf101Scf00415g10019 Peinf101Scf00974g07001 Peinf101Scf00889g01044 Peinf101Scf00756g02017 Peinf101Scf03815g00044 Peinf101Scf00336g03025 Peinf101Scf00782g17005 Peinf101Scf02300g00021 Peinf101Scf00457g01002 Peinf101Scf02678g00029 Peinf101Scf02616g00012 Peinf101Scf01969g05046 Peinf101Scf00153g00012 Peinf101Scf00872g02014 Peinf101Scf02446g02028 Peinf101Scf02312g02030 Peinf101Scf05053g00015 Peinf101Scf03456g00005 Peinf101Scf00982g06004 Peinf101Scf00073g15002 Peinf101Scf00930g05002
Peinf101Scf02710g00007 Peinf101Scf02406g00001 Peinf101Scf00962g24023 Peinf101Scf01055g00007 Peinf101Scf05604g00013 Peinf101Scf00914g04003 Peinf101Scf00032g04019 Peinf101Scf01204g00035 Peinf101Scf00264g05022 Peinf101Scf00181g16030 Peinf101Scf00500g10039 Peinf101Scf00168g24023 Peinf101Scf00058g06014 Peinf101Scf00549g04012 Peinf101Scf00504g14013 Peinf101Scf00928g10014 Peinf101Scf00808g00048 Peinf101Scf00062g01003 Peinf101Scf00887g05037 Peinf101Scf00394g07018 Peinf101Scf00471g01033 Peinf101Scf16932g00001 Peinf101Scf03867g00012 Peinf101Ctg13775768g00003 Peinf101Scf02707g00017
Peinf101Scf01452g01027 Peinf101Scf01317g02034 Peinf101Scf01460g00001 Peinf101Scf00395g04019 Peinf101Scf00362g11005 Peinf101Scf01272g05023 Peinf101Scf02876g00023 Peinf101Scf01068g01018 Peinf101Scf09905t00002 Peinf101Scf02842g00006 Peinf101Scf02339g10033 Peinf101Scf02717g00007 Peinf101Scf00500g04003 Peinf101Scf00081g00016 Peinf101Scf01468g03040 Peinf101Scf01416g05023 Peinf101Scf00232g06014 Peinf101Scf01061g02010 Peinf101Scf00620g00006 Peinf101Scf00191g44011 Peinf101Scf00476g08026 Peinf101Scf00719g05004 Peinf101Scf02215g01028 Peinf101Scf01969g00029 Peinf101Scf02707g00012
Peinf101Scf00289g11005 Peinf101Scf09905t00001 Peinf101Scf02164g00003 Peinf101Scf00457g09037 Peinf101Scf00436g02023 Peinf101Scf04403g01015 Peinf101Scf00957g02035 Peinf101Scf01468g04009 Peinf101Scf03638g00001 Peinf101Scf00784g02019 Peinf101Scf02756g00030 Peinf101Scf02161g00044 Peinf101Scf00343g06011 Peinf101Scf00845g00008 Peinf101Scf00677g12022 Peinf101Scf00145g23014 Peinf101Scf00471g11020 Peinf101Scf00198g04015 Peinf101Scf01775g09029 Peinf101Scf00255g06065 Peinf101Scf00416g21013 Peinf101Scf01219g00011 Peinf101Scf00055g02030 Peinf101Scf02722g00009 Peinf101Scf00197g03012
Peinf101Scf04235g00030 Peinf101Scf02789g00002 Peinf101Scf00168g03009 Peinf101Scf00445g20017 Peinf101Scf00445g22020 Peinf101Scf00044g20016 Peinf101Scf03457g00010 Peinf101Scf07196g00004 Peinf101Scf01294g06027 Peinf101Scf00650g29060 Peinf101Scf01234g06016 Peinf101Scf00845g01014 Peinf101Scf00850g05006 Peinf101Scf00680g00016 Peinf101Ctg13775588g00004 Peinf101Scf00355g03016 Peinf101Scf01208g02030 Peinf101Scf00452g00012 Peinf101Scf02506g00019 Peinf101Scf01502g02001 Peinf101Scf03377g00013 Peinf101Scf01271g10036 Peinf101Scf00442g00004 Peinf101Scf00049g13024 Peinf101Scf00078g04018
Peinf101Scf01292g02021 Peinf101Scf01820g01005 Peinf101Scf00997g14007 Peinf101Scf00736g11006 Peinf101Scf00500g04024 Peinf101Scf04269g00026 Peinf101Scf00678g00003 Peinf101Scf00436g00009 Peinf101Scf00142g08001 Peinf101Scf01328g00010 Peinf101Scf00100g27008 Peinf101Scf01707g00007 Peinf101Scf01533g05067 Peinf101Scf04328g00016 Peinf101Scf00507g15012 Peinf101Scf00150g11010 Peinf101Scf03060g00022 Peinf101Scf01688g02011 Peinf101Scf00405g18027 Peinf101Scf00471g03021 Peinf101Scf00567g02054 Peinf101Scf00500g18034 Peinf101Scf00262g04017 Peinf101Scf00962g22007 Peinf101Scf01278g08036
Peinf101Scf01617g01033 Peinf101Scf01254g09014 Peinf101Scf01633g10030 Peinf101Scf02545g00011 Peinf101Scf00655g06010 Peinf101Scf01452g11024 Peinf101Scf04373g00024

Regulon: Peinf101Scf00887g04005 targets
